UDP-α-D-glucose biosynthesis

Organism: Streptococcus thermophilus CBC-S77
Source: Streptococcus_thermophilus_CBC_S77_PGDB PathoLogic 1.0 (computationally predicted pathway/genome database)

Identifier: PWY-7343
Synonyms: UDP-D-glucose biosynthesis
Pathway class: UDP-sugar Biosynthesis
Evidence: computational

Steps:
1. D-glucopyranose 6-phosphate <=> α-D-glucopyranose 1-phosphate (EC 5.4.2.2; PHOSPHOGLUCMUT-RXN)
   enzyme: Phosphoglucomutase, encoded by pgcA (NDNNOAAD_00104)
2. α-D-glucopyranose 1-phosphate + UTP + H+ <=> UDP-α-D-glucose + diphosphate (EC 2.7.7.64, 2.7.7.9; GLUC1PURIDYLTRANS-RXN)
   enzyme: UTP--glucose-1-phosphate uridylyltransferase, encoded by gtaB (NDNNOAAD_00852)

Genes (2): pgcA, gtaB
